Lipoprotein biosynthesis (diacylglyceryl transfer) in Haloechinothrix aidingensis

Class: Protein modification. Proteins placed by automatic annotation (unreviewed entries).

Member: phosphatidylglycerol--prolipoprotein diacylglyceryl transferase (EC 2.5.1.145). Genes: lgt (H0B56_08810, A0A837ZYC1)
  L-cysteinyl-[prolipoprotein] + a 1,2-diacyl-sn-glycero-3-phospho-(1'-sn-glycerol) = an S-1,2-diacyl-sn-glyceryl-L-cysteinyl-[prolipoprotein] + sn-glycerol 1-phosphate + H(+) [RHEA:56712]
